Purine biosynthesis in Gemmatirosa kalamazoonensis KBS708

Genome GCF_000522985.1 (Other_Bacteria); 16 of 20 orthologous groups present.

- PurF, Glutamine phosphoribosylpyrophosphate amidotransferase (COG0034; EC 2.4.2.14): J421_RS17010 (WP_025412380.1, 460 aa)
- PurD, Phosphoribosylamine-glycine ligase (COG0151; EC 6.3.4.13): J421_RS06500 (WP_148306186.1, 425 aa), J421_RS19675 (WP_025412884.1, 428 aa)
- PurN, Folate-dependent phosphoribosylglycinamide formyltransferase (COG0299; EC 2.1.2.2): J421_RS14995 (WP_104023125.1, 232 aa), J421_RS32840 (WP_025412520.1, 266 aa)
- PurL1, Phosphoribosylformylglycinamidine (FGAM) synthase, synthetase domain (COG0046; EC 6.3.5.3): J421_RS17005 (WP_025412379.1, 779 aa)
- PurL2, Phosphoribosylformylglycinamidine (FGAM) synthase, glutamine amidotransferase domain (COG0047; EC 6.3.5.3): J421_RS16995 (WP_025412377.1, 230 aa)
- PurS, Phosphoribosylformylglycinamidine (FGAM) synthase, PurS subunit (COG1828; EC 6.3.5.3): J421_RS16990 (WP_025412376.1, 87 aa)
- PurM, Phosphoribosylaminoimidazole (AIR) synthetase (COG0150; EC 6.3.3.1): J421_RS15615 (WP_201773023.1, 353 aa)
- PurK, Phosphoribosylaminoimidazole carboxylase (NCAIR synthetase) (COG0026; EC 6.3.4.18): J421_RS19115 (WP_025412773.1, 422 aa)
- PurE, Phosphoribosylcarboxyaminoimidazole (NCAIR) mutase (COG0041; EC 5.4.99.18): J421_RS19110 (WP_025412772.1, 173 aa)
- PurC, Phosphoribosylaminoimidazole-succinocarboxamide (SAICAR) synthase (COG0152; EC 6.3.2.6): J421_RS16975 (WP_025412373.1, 314 aa)
- PurB, Adenylosuccinate lyase (COG0015; EC 4.3.2.2): J421_RS16970 (WP_025412372.1, 482 aa)
- PurH, Phosphoribosylaminoimidazolecarboxamide formyltransferase (AICAR transformylase) (COG0138; EC 2.1.2.3): J421_RS14990 (WP_025411996.1, 513 aa)
- PurA, Adenylosuccinate synthase (COG0104; EC 6.3.4.4): J421_RS14065 (WP_025411816.1, 433 aa)
- GuaB, IMP dehydrogenase/GMP reductase (COG0516; EC 1.1.1.205): J421_RS19770 (WP_104022842.1, 515 aa)
- GuaA1, GMP synthase, glutamine amidotransferase domain (COG0518; EC 6.3.5.2): J421_RS17045 (WP_025412386.1, 515 aa)
- GuaA2, GMP synthase, PP-ATPase domain/subunit (COG0519; EC 6.3.5.2): J421_RS17045 (WP_025412386.1, 515 aa)
Not found in this genome: PurT (COG0027), PurU (COG0788), PurP (COG1759), PurO (COG3363)
